Streptomycin biosynthesis - Pseudomonas monteilii SB3078
KEGG pathway pmon00521
Organism: Pseudomonas monteilii SB3078 (Prokaryotes > Bacteria > other Gammaproteobacteria > Pseudomonas)
Projected from a reference pathway through KEGG orthologs, so not all of it need apply to this organism.
Class: Metabolism > Biosynthesis of other secondary metabolites

## dTDP-L-Rha biosynthesis, Glc-1P => dTDP-L-Rha (module M00793, complete in this genome)
1) D-Glucose 1-phosphate => dTDP-glucose. dTTP + D-Glucose 1-phosphate <=> Diphosphate + dTDP-glucose (R02328, EC 2.7.7.24). Catalysed by glucose-1-phosphate thymidylyltransferase: X969_05065.
2) dTDP-glucose => dTDP-4-oxo-6-deoxy-D-glucose. dTDP-glucose <=> dTDP-4-oxo-6-deoxy-D-glucose + H2O (R06513, EC 4.2.1.46). Catalysed by dTDP-glucose 4,6-dehydratase: X969_05075.
3) dTDP-4-oxo-6-deoxy-D-glucose <=> dTDP-4-dehydro-beta-L-rhamnose (R06514, EC 5.1.3.13). Catalysed by dTDP-4-dehydrorhamnose 3,5-epimerase: X969_05060, X969_27510.
4) dTDP-4-dehydro-beta-L-rhamnose => dTDP-L-rhamnose. dTDP-L-rhamnose + NADP+ <=> dTDP-4-dehydro-beta-L-rhamnose + NADPH + H+ (R02777, EC 1.1.1.133). Catalysed by dTDP-4-dehydrorhamnose reductase: X969_05070, X969_00930.

## Further reactions
D-Glucose 1-phosphate <=> D-Glucose 6-phosphate (R08639, EC 5.4.2.2). Catalysed by phosphoglucomutase: X969_14760; phosphomannomutase / phosphoglucomutase: X969_25390, X969_05015.
1D-myo-Inositol 3-phosphate => myo-Inositol. 1D-myo-Inositol 3-phosphate + H2O <=> myo-Inositol + Orthophosphate (R01187, EC 3.1.3.25). Catalysed by myo-inositol-1(or 4)-monophosphatase: X969_02765.
D-Glucose => D-Glucose 6-phosphate. ATP + D-Glucose <=> ADP + D-Glucose 6-phosphate (R00299, EC 2.7.1.2). Catalysed by glucokinase: X969_03420.

## Modules complete in this genome
dTDP-L-Rha biosynthesis, Glc-1P => dTDP-L-Rha (M00793)
